Organism: Terfezia boudieri ATCC MYA-4762. Proteins placed by automatic annotation (unreviewed entries).

Member: molybdopterin synthase (EC 2.8.1.12). Genes: cnxH (L211DRAFT_807168, A0A3N4LQA1)
  2 [molybdopterin-synthase sulfur-carrier protein]-C-terminal-Gly-aminoethanethioate + cyclic pyranopterin phosphate + H2O = molybdopterin + 2 [molybdopterin-synthase sulfur-carrier protein]-C-terminal Gly-Gly + 2 H(+) [RHEA:26333]
Member: molybdopterin molybdotransferase (EC 2.10.1.1); molybdopterin adenylyltransferase (EC 2.7.7.75). Genes: L211DRAFT_797637 (A0A3N4LK16)
  adenylyl-molybdopterin + molybdate = Mo-molybdopterin + AMP + H(+) [RHEA:35047]
  molybdopterin + ATP + H(+) = adenylyl-molybdopterin + diphosphate [RHEA:31331]
Member: molybdopterin-synthase adenylyltransferase (EC 2.7.7.80); molybdopterin synthase sulfurtransferase (EC 2.8.1.11). Genes: uba4 (L211DRAFT_786333, A0A3N4M0F1)
  [molybdopterin-synthase sulfur-carrier protein]-C-terminal Gly-Gly + ATP + H(+) = [molybdopterin-synthase sulfur-carrier protein]-C-terminal Gly-Gly-AMP + diphosphate [RHEA:43616]
  [molybdopterin-synthase sulfur-carrier protein]-C-terminal Gly-Gly-AMP + S-sulfanyl-L-cysteinyl-[cysteine desulfurase] + AH2 = [molybdopterin-synthase sulfur-carrier protein]-C-terminal-Gly-aminoethanethioate + L-cysteinyl-[cysteine desulfurase] + A + AMP + 2 H(+) [RHEA:48612]
Member: cyclic pyranopterin monophosphate synthase (EC 4.6.1.17); GTP 3',8-cyclase (EC 4.1.99.22). Genes: L211DRAFT_836925 (A0A3N4LV39)
  (8S)-3',8-cyclo-7,8-dihydroguanosine 5'-triphosphate = cyclic pyranopterin phosphate + diphosphate [RHEA:49580]
  GTP + AH2 + S-adenosyl-L-methionine = (8S)-3',8-cyclo-7,8-dihydroguanosine 5'-triphosphate + 5'-deoxyadenosine + L-methionine + A + H(+) [RHEA:49576]
Other members. Genes: cnxG (L211DRAFT_808378, A0A3N4LTT1)

Pathway: molybdopterin biosynthesis (cofactor biosynthesis) in Terfezia boudieri ATCC MYA-4762.
